Pathway: Ascorbate and aldarate metabolism - Microbacterium oleivorans
KEGG pathway moo00053
Organism: Microbacterium oleivorans (Prokaryotes > Bacteria > Actinomycetota > Microbacterium)
Projected from a reference pathway through KEGG orthologs, so not all of it need apply to this organism.
Class: Metabolism > Carbohydrate metabolism

Reactions
- UDP-glucose => UDP-glucuronate. UDP-glucose + H2O + 2 NAD+ <=> UDP-glucuronate + 2 NADH + 2 H+ (R00286, EC 1.1.1.22). Catalysed by UDPglucose 6-dehydrogenase: rkpK (BWL13_02419).
- L-Ribulose 5-phosphate <=> D-Xylulose 5-phosphate (R05850, EC 5.1.3.4). Catalysed by L-ribulose-5-phosphate 4-epimerase: araD (BWL13_02613), ulaF (BWL13_01857).
- L-Galactose => L-Galactono-1,4-lactone. L-Galactose + NAD+ <=> L-Galactono-1,4-lactone + NADH + H+ (R07675, EC 1.1.1.122). Catalysed by D-threo-aldose 1-dehydrogenase: fdh (BWL13_02385).
- 5-Dehydro-4-deoxy-D-glucarate <=> 2,5-Dioxopentanoate. 5-Dehydro-4-deoxy-D-glucarate <=> 2,5-Dioxopentanoate + H2O + CO2 (R02279, EC 4.2.1.41). Catalysed by 5-dehydro-4-deoxyglucarate dehydratase: BWL13_02650.
- 3-Dehydro-L-gulonate => 3-Dehydro-L-gulonate 6-phosphate. 3-Dehydro-L-gulonate + ATP <=> 3-Dehydro-L-gulonate 6-phosphate + ADP (R07127, EC 2.7.1.53). Catalysed by L-xylulokinase: lyx (BWL13_02433).
